EMBL GEMs Oceanobacillus damuensis PT 20: Fatty acid activation
Organism: Oceanobacillus damuensis PT 20
3 reactions and 4 genes.
The model file names no subsystems; reactions are grouped by the subsystem or pathway that their identifiers have in BiGG, VMH, KEGG or MetaCyc, so a group may be only a fragment of its pathway.

- ATP + CoA + Hexadecanoate (n-C16:0) => AMP + Palmitoyl-CoA (n-C16:0CoA) + Diphosphate in the cytosol. Fatty acid  CoA ligase  hexadecanoate (EC 6.2.1.3), encoded by WP_067725210.1 or WP_067727238.1 or WP_067730326.1 or WP_084268617.1.
- ATP + CoA + Hexadecenoate (n-C16:1) => AMP + Hexadecenoyl-CoA (n-C16:1CoA) + Diphosphate in the cytosol. Fatty acid  CoA ligase  hexadecenoate, encoded by WP_067727238.1 or WP_067730326.1 or WP_084268617.1.
- ATP + CoA + Octadecenoate (n-C18:1) => AMP + Octadecenoyl-CoA (n-C18:1CoA) + Diphosphate in the cytosol. Fatty acid  CoA ligase  octadecenoate, encoded by WP_067727238.1 or WP_067730326.1 or WP_084268617.1.

Genes: WP_067725210.1, WP_067727238.1, WP_067730326.1, WP_084268617.1